Ubiquinone and other terpenoid-quinone biosynthesis in Curtobacterium flaccumfaciens MEB126
Subsystem of AGORA2 Curtobacterium flaccumfaciens MEB126, a genome-scale metabolic model of Curtobacterium flaccumfaciens MEB126, version 2.01. It holds 19 reactions and 6 genes.

1. Hydroxybenzoate octaprenyltransferase (HBZOPT), EC 2.5.1.39
   4-hydroxybenzoate + all-trans-Octaprenyl diphosphate => 3-Octaprenyl-4-hydroxybenzoate + Diphosphate  (cytosol)

2. Octaprenyl-hydroxybenzoate decarboxylase (OPHBDC), EC 4.1.1.-
   3-Octaprenyl-4-hydroxybenzoate + H+ => 2-Octaprenylphenol + CO2  (cytosol)

3. R04987 (NOPHMO), EC 1.14.13.-
   2-Octaprenylphenol + H+ + NADPH + O2 => 2-Octaprenyl-6-hydroxyphenol + H2O + NADP+  (cytosol)
   Genes: Curtobacterium_flaccumfaciens_MEB126__.RAST.CDS.2243

4. 2-octaprenyl-6-hydroxyphenol methylase (OHPHM), EC 2.1.1.222, 2.1.1.64
   2-Octaprenyl-6-hydroxyphenol + S-Adenosyl-L-methionine => 2-Octaprenyl-6-methoxyphenol + S-Adenosyl-L-homocysteine + H+  (cytosol)

5. 2-octaprenyl-6-methoxyphenol hydroxylase (anaerobic) (OMPHHX3), EC 1.14.13.-
   2-Octaprenyl-6-methoxyphenol + 2 ATP + 3 H2O + NAD+ => 2-Octaprenyl-6-methoxy-1,4-benzoquinol + 2 ADP + 3 H+ + NADH + 2 phosphate  (cytosol)

6. 2-Octaprenyl-6-methoxy-benzoquinol methylase (OMBZLM), EC 2.1.1.201
   2-Octaprenyl-6-methoxy-1,4-benzoquinol + S-Adenosyl-L-methionine => 2-Octaprenyl-3-methyl-6-methoxy- 1,4-benzoquinol + S-Adenosyl-L-homocysteine + H+  (cytosol)

7. 2-Octaprenyl-3-methyl-6-methoxy-1,4-benzoquinol hydroxylase (anaerobic) (OMMBLHX3), EC 1.14.13.-
   2-Octaprenyl-3-methyl-6-methoxy- 1,4-benzoquinol + 2 ATP + 3 H2O + NAD+ => 2-Octaprenyl-3-methyl-5-hydroxy-6-methoxy-1,4-benzoquinol + 2 ADP + 3 H+ + NADH + 2 phosphate  (cytosol)

8. 3-Dimethylubiquinonol 3-methyltransferase (DMQMT), EC 2.1.1.64
   2-Octaprenyl-3-methyl-5-hydroxy-6-methoxy-1,4-benzoquinol + S-Adenosyl-L-methionine => S-Adenosyl-L-homocysteine + H+ + Ubiquinol-8  (cytosol)

9. S-adenosylmethione:2-demthylmenaquinone methyltransferase (menaquinone 7), reversed (AMMQT7rev), EC 2.1.1.163
   S-Adenosyl-L-homocysteine + H+ + Menaquinone 7 => 2-Demethylmenaquinone 7 + S-Adenosyl-L-methionine  (cytosol)

10. 1,4-dihydroxy-2-naphthoate polyprenyltransferase (DHNAOT7), EC 2.5.1.74
   2-Demethylmenaquinone 7 + CO2 + NADH + Diphosphate => 1,4-Dihydroxy-2-naphthoate + all-trans-Heptaprenyl diphosphate + NAD+  (cytosol)

11. 1,4-dihydroxy-2-naphthoate octaprenyltransferase (DHNAOT4), EC 2.5.1.74
   1,4-Dihydroxy-2-naphthoate + H+ + all-trans-Octaprenyl diphosphate => 2-Demethylmenaquinol 8 + CO2 + Diphosphate  (cytosol)

12. S-adenosylmethione:2-demthylmenaquinole methyltransferase (menaquinone 8) (AMMQLT8), EC 2.1.1.163
   2-Demethylmenaquinol 8 + S-Adenosyl-L-methionine => S-Adenosyl-L-homocysteine + H+ + Menaquinol 8  (cytosol)

13. 2-Octaprenylphenol hydroxylase (anaerobic) (OPHHX3)
   2-Octaprenylphenol + 2 ATP + 3 H2O + NAD+ => 2-Octaprenyl-6-hydroxyphenol + 2 ADP + 3 H+ + NADH + 2 phosphate  (cytosol)

14. isochorismate synthase (ICHORS), EC 5.4.99.6
   chorismate <=> Isochorismate  (cytosol)
   Genes: Curtobacterium_flaccumfaciens_MEB126__.RAST.CDS.3212 or Curtobacterium_flaccumfaciens_MEB126__.RAST.CDS.3212

15. 2-succinyl-5-enolpyruvyl-6-hydroxy-3-cyclohexene-1-carboxylic-acid synthase (SEPHCHS), EC 2.2.1.9
   2-Oxoglutarate + H+ + Isochorismate => 2-Succinyl-5-enolpyruvyl-6-hydroxy-3-cyclohexene-1-carboxylate + CO2  (cytosol)
   Genes: Curtobacterium_flaccumfaciens_MEB126__.RAST.CDS.3213

16. O-succinylbenzoate-CoA synthase (SUCBZS), EC 4.2.1.-
   2-Succinyl-6-hydroxy-2,4-cyclohexadiene-1-carboxylate => H2O + o-Succinylbenzoate  (cytosol)
   Genes: Curtobacterium_flaccumfaciens_MEB126__.RAST.CDS.3220

17. o-succinylbenzoate-CoA ligase (SUCBZL), EC 6.2.1.26
   ATP + CoA + o-Succinylbenzoate => AMP + Diphosphate + O-Succinylbenzoyl-CoA  (cytosol)
   Genes: Curtobacterium_flaccumfaciens_MEB126__.RAST.CDS.3217

18. 1,4-dihydroxy-2-naphthoyl-CoA synthase (DHNAS)
   H+ + O-Succinylbenzoyl-CoA => 1,4-Dihydroxy-2-naphthoyl-CoA + H2O  (cytosol)
   Genes: Curtobacterium_flaccumfaciens_MEB126__.RAST.CDS.3218

19. naphthoate synthase (NPHS), EC 4.1.3.36
   O-Succinylbenzoyl-CoA => CoA + 1,4-Dihydroxy-2-naphthoate  (cytosol)
   Genes: Curtobacterium_flaccumfaciens_MEB126__.RAST.CDS.3218

Genes: Curtobacterium_flaccumfaciens_MEB126__.RAST.CDS.3218, Curtobacterium_flaccumfaciens_MEB126__.RAST.CDS.3212, Curtobacterium_flaccumfaciens_MEB126__.RAST.CDS.2243, Curtobacterium_flaccumfaciens_MEB126__.RAST.CDS.3213, Curtobacterium_flaccumfaciens_MEB126__.RAST.CDS.3217, Curtobacterium_flaccumfaciens_MEB126__.RAST.CDS.3220